RNA biosynthesis > RNA polymerase II-dependent transcription > transcription co-activation > MEDIATOR complex > regulatory kinase module > component CycC
Zostera marina, MapMan bin assignment (PLAZA 5.0)

Identifier: 15.3.4.4.4.4
Parent bin: RNA biosynthesis > RNA polymerase II-dependent transcription > transcription co-activation > MEDIATOR complex > regulatory kinase module

Genes assigned to this bin (1):
- Zosma05g02120
